AGORA2 Peptoniphilus indolicus ATCC 29427: Pyrimidine catabolism
Organism: Peptoniphilus indolicus ATCC 29427
17 reactions and 15 genes.
Reactions are grouped by the subsystem they have in other AGORA2 strains.

- dCMP + H2O + H+ -> dUMP + Ammonium in the cytoplasm. dCMP deaminase irreversible, encoded by g.28898.CDS.969.
- dUMP + H2O -> Deoxyuridine + phosphate in the cytoplasm. 5-Nucleotidase (dUMP) (EC 3.1.3.5, 3.1.3.89), encoded by g.28898.CDS.604 or g.28898.CDS.53 or g.28898.CDS.37.
- dCTP + 2 H2O -> dUMP + Ammonium + Diphosphate in the cytoplasm. dCTP aminohydrolase (dUMP-forming), encoded by g.28898.CDS.1163.
- 5,6-dihydrouracil + H2O -> N-carbamoyl-beta-alaninate + H+ in the cytoplasm. Dihydropyrimidinase (5, 6-Dihydrouracil) (EC 3.5.2.2), encoded by g.28898.CDS.1747.
- N-carbamoyl-beta-alaninate + H2O + 2 H+ -> beta-alanine + CO2 + Ammonium in the cytoplasm. B-Ureidopropionase (EC 3.5.1.6), encoded by g.28898.CDS.208.
- 5,6-dihydrothymine + H2O -> 3-Ureidoisobutyrate + H+ in the cytoplasm. Dihydropyrimidinase (Dihydrothymine) (EC 3.5.2.2), encoded by g.28898.CDS.1747.
- 3-Ureidoisobutyrate + H2O + 2 H+ -> D-3-Amino-isobutanoate + CO2 + Ammonium in the cytoplasm. Beta-Ureidopropionase (D-3-Amino-Isobutanoate Forming), encoded by g.28898.CDS.208.
- dUTP + H2O -> dUMP + H+ + Diphosphate in the cytoplasm. DUTP Diphosphatase (EC 3.6.1.-, 3.6.1.23, 3.6.1.9), encoded by g.28898.CDS.1053 or g.28898.CDS.872.
- dCMP + H2O -> Deoxycytidine + phosphate in the cytoplasm. 5-Nucleotidase (dCMP) (EC 3.1.3.5, 3.1.3.89), encoded by g.28898.CDS.604 or g.28898.CDS.53.
- Deoxycytidine + H2O + H+ -> Deoxyuridine + Ammonium in the cytoplasm. Deoxycytidine Deaminase (EC 3.5.4.5), encoded by g.28898.CDS.1163 or g.28898.CDS.1853.
- CMP + H2O -> Cytidine + phosphate in the cytoplasm. 5-Nucleotidase (CMP) (EC 3.1.3.5, 3.1.3.91), encoded by g.28898.CDS.604 or g.28898.CDS.53.
- Cytidine + H2O + H+ -> Ammonium + Uridine in the cytoplasm. Cytidine Deaminase (EC 3.5.4.5), encoded by g.28898.CDS.1163 or g.28898.CDS.1853.
- phosphate + Uridine <-> alpha-D-Ribose 1-phosphate + uracil in the cytoplasm. Pyrimidine-Nucleoside Phosphorylase (Uracil) (EC 2.4.2.2, 2.4.2.3), encoded by g.28898.CDS.2094 or g.28898.CDS.255 or g.28898.CDS.764 or g.28898.CDS.879.
- cytosine + alpha-D-Ribose 1-phosphate <-> Cytidine + phosphate in the cytoplasm. pyrimidine nucleoside phosphorylase cytosine (EC 2.4.2.2), encoded by g.28898.CDS.2094.
- dTMP + H2O -> phosphate + Thymidine in the cytoplasm. 5-Nucleotidase (dTMP) (EC 3.1.3.35, 3.1.3.5, 3.1.3.89), encoded by g.28898.CDS.53 or g.28898.CDS.604.
- H2O + P1,P4-Bis(5-uridyl) tetraphosphate; UppppU <-> 2 H+ + UMP + UTP in the cytoplasm. P1,P4-Bis(5-nucleosyl)-tetraphosphate nucleotidohydrolase (EC 3.6.1.17), encoded by g.28898.CDS.1349.
- H2O + UMP -> phosphate + Uridine in the cytoplasm. 5-Nucleotidase (UMP) (EC 3.1.3.5), encoded by g.28898.CDS.53 or g.28898.CDS.604.

Genes: g.28898.CDS.208, g.28898.CDS.1163, g.28898.CDS.1853, g.28898.CDS.969, g.28898.CDS.1747, g.28898.CDS.1053, g.28898.CDS.872, g.28898.CDS.604, g.28898.CDS.53, g.28898.CDS.37, g.28898.CDS.2094, g.28898.CDS.255, g.28898.CDS.764, g.28898.CDS.879, g.28898.CDS.1349